A KEGG organism pathway
Organism: Treponema socranskii subsp. buccale (Prokaryotes > Bacteria > Spirochaetota > Treponema)
The steps and any description are KEGG's general ones. This genome's genes are matched to them by orthology.

## Genes
* mfd (HRI97_06135): transcription-repair coupling factor [K03723; EC 5.6.2.4]
* uvrA (HRI97_09160): excinuclease ABC subunit UvrA [K03701]
* uvrB (HRI97_04115): excinuclease ABC subunit B [K03702]
* uvrC (HRI97_04730): excinuclease ABC subunit C [K03703]
* HRI97_00220: UvrD-helicase domain-containing protein [K03657; EC 5.6.2.4]
* HRI97_02575: UvrD-helicase domain-containing protein [K03657; EC 5.6.2.4]
* HRI97_08095: UvrD-helicase domain-containing protein [K03657; EC 5.6.2.4]
* polA (HRI97_03480): DNA polymerase I [K02335; EC 2.7.7.7]
* ligA (HRI97_05545): NAD-dependent DNA ligase LigA [K01972; EC 6.5.1.2]
* HRI97_01245: DEAD/DEAH box helicase [K10843; EC 5.6.2.4]

Name of this pathway: Nucleotide excision repair - Treponema socranskii subsp. buccale
KEGG pathway tsk03420
Class: Genetic Information Processing > Replication and repair
